2690837.3 (emmamglass/ProbioticsAndWomensHealth): Methane metabolism
Organism: Eggerthella guodeyinii
11 reactions and 31 genes.
The model file names no subsystems; reactions are grouped by the subsystem or pathway that their identifiers have in BiGG, VMH, KEGG or MetaCyc, so a group may be only a fragment of its pathway.
The model names genes by KEGG entries, such as hhy:Halhy_5427. These are probably homologs, not this organism's own genes.

- CoM-S-S-CoB + Dihydromethanophenazine <=> HTP + Methanophenazine + CoM in the cytosol. Coenzyme B:coenzyme M:methanophenazine oxidoreductase (EC 1.8.98.1), encoded by hhy:Halhy_5427 or thf:MA03_06630.
- CO2 + 3 H+ + Reducedferredoxin <=> CO + H2O + Oxidizedferredoxin in the cytosol. carbon-monoxide,water:ferredoxin oxidoreductase (EC 1.2.7.4), encoded by mvn:Mevan_0812 or cthm:CFE_0172 or cpas:Clopa_1483 or mmz:MmarC7_0746 or tjr:TherJR_2960 or gbm:Gbem_0071 or dca:Desca_0348.
- Coenzyme F420 + H+ + H2 <=> Reduced coenzyme F420 in the cytosol. Hydrogen:Coenzyme F420 Oxidoreductase (EC 1.12.98.1), encoded by meu:ACJ67_08100 or mick:B1A86_00002585 or dps:DP1008 or mpl:Mpal_0085.
- Methanamine + L-Glutamate <=> N-Methyl-L-glutamate + NH3 in the cytosol. Methylamine:L-glutamate N-methyltransferase (EC 2.1.1.21), encoded by aer:AERYTH_01975 or mel:Metbo_0573.
- Formylmethanofuran + H2O <=> Methanofuran + Formate in the cytosol. rxn07849 (EC 1.2.99.5), encoded by harc:HARCEL1_00445 or cbac:JI75_04760.
- NADP + Formate => NADPH + CO2 in the cytosol. Formate dehydrogenase (NADP+) (EC 1.17.1.10, 1.2.1.43), encoded by dov:DSCO28_46070 or dax:FDQ92_14660 or dae:Dtox_3503 or dal:Dalk_0215 or dol:Dole_2825 or chy:CHY_0733.
- Glycerone-phosphate + Glyceraldehyde3-phosphate <=> D-fructose-1,6-bisphosphate in the cytosol. Fructose-Bisphosphate Aldolase, Putative (EC 4.1.2.13), encoded by ele:Elen_1230 or ele:Elen_2983.
- D-fructose-6-phosphate + ATP <=> ADP + D-fructose-1,6-bisphosphate + H+ in the cytosol. Phosphofructokinase (EC 2.7.1.11), encoded by ele:Elen_2735.
- H2O + D-fructose-1,6-bisphosphate <=> Phosphate + D-fructose-6-phosphate in the cytosol. Fructose-1,6-Bisphosphatase, Putative / D-Fructose-1,6-Bisphosphate 1-Phosphohydrolase, Putative / Fbpase, Putative (EC 3.1.3.11), encoded by ele:Elen_1471.
- H4MPT + L-Serine <=> 5,10-Methylenetetrahydromethanopterin + H2O + Glycine in the cytosol. 5,10-methylenetetrahydromethanopterin:glycine hydroxymethyltransferase (EC 2.1.2.-, 2.1.2.1), encoded by ele:Elen_1035 or emt:CPZ25_004365 or fnc:HMPREF0946_01282.
- 7,8-didemethyl-8-hydroxy-5-deazariboflavin + lactyl-(2)-diphospho-(5')-guanosine => 10-[(2S,3S,4R)-5-{[(1S)-1-carboxylatoethyl phosphonato]oxy}-2,3,4-trihydroxypentyl]-8-hydroxy- 2,4-dioxo-2H,3H,4H,10H-pyrimido[4,5-b]quinolin-3-ide + H+ + GMP in the cytosol. (2S)-Lactyl-2-Diphospho-5'-Guanosine:7,8-Didemethyl-8-Hydroxy-5-Deazariboflavin Lactylphosphotransferase (EC 2.7.8.28), encoded by iva:Isova_2671.

Genes: dov:DSCO28_46070, dax:FDQ92_14660, dae:Dtox_3503, dal:Dalk_0215, dol:Dole_2825, chy:CHY_0733, ele:Elen_2735, hhy:Halhy_5427, thf:MA03_06630, ele:Elen_1471, mvn:Mevan_0812, cthm:CFE_0172, cpas:Clopa_1483, mmz:MmarC7_0746, tjr:TherJR_2960, gbm:Gbem_0071, dca:Desca_0348, meu:ACJ67_08100, mick:B1A86_00002585, dps:DP1008, mpl:Mpal_0085, aer:AERYTH_01975, mel:Metbo_0573, harc:HARCEL1_00445, cbac:JI75_04760, ele:Elen_1230, ele:Elen_2983, ele:Elen_1035, emt:CPZ25_004365, fnc:HMPREF0946_01282, iva:Isova_2671